Lipids in Alkaliphilus peptidifermentans DSM 18978
Subsystem of EMBL GEMs Alkaliphilus peptidifermentans DSM 18978, a genome-scale metabolic model of Alkaliphilus peptidifermentans DSM 18978. It holds 5 reactions and 2 genes.
The model file names no subsystems; reactions are grouped by the subsystem or pathway that their identifiers have in BiGG, VMH, KEGG or MetaCyc, so a group may be only a fragment of its pathway.

1. Acetyl CoA C acyltransferase  decanoyl CoA, EC 2.3.1.16
   Acetyl-CoA + Decanoyl CoA <=> 3-Oxododecanoyl-CoA + CoA  (cytosol)
   Genes: WP_091545613.1

2. Acetyl CoA C acyltransferase  dodecanoyl CoA
   Acetyl-CoA + Dodecanoyl CoA n C120CoA <=> 3-Oxotetradecanoyl-CoA + CoA  (cytosol)
   Genes: WP_091545613.1

3. Acyl CoA dehydrogenase  2 methylbutnoyl CoA, EC 1.3.99.2
   O2 + 2 2-Methylbutanoyl-CoA => 2 H2O + 2 Trans-2-Methylbut-2-enoyl-CoA  (cytosol)

4. Acyl CoA dehydrogenase  decanoyl CoA, EC 1.1.1, 1.3.99.3
   NAD+ + Decanoyl CoA <=> Trans-Dec-2-enoyl-CoA + H+ + NADH  (cytosol)
   Genes: WP_091546016.1

5. Acyl CoA dehydrogenase  dodecanoyl CoA
   NAD+ + Dodecanoyl CoA n C120CoA <=> H+ + NADH + Trans Dodec 2 enoyl CoA  (cytosol)
   Genes: WP_091546016.1

Genes: WP_091545613.1, WP_091546016.1